Nitrate reduction (denitrification) in Achromobacter anxifer

Class: Nitrogen metabolism. Proteins placed by automatic annotation (unreviewed entries).

Sub-pathway: dinitrogen from nitrate
Step 2 of 4: nitrite reductase (NO-forming) (EC 1.7.2.1). Genes: nirK (LMG26858_05385, A0A6S7EQL9)
  nitric oxide + Fe(III)-[cytochrome c] + H2O = Fe(II)-[cytochrome c] + nitrite + 2 H(+) [RHEA:15233]
